# Glutathione metabolism - Anopheles moucheti
KEGG pathway amou00480
Organism: Anopheles moucheti (Eukaryotes > Animals > Insects > Diptera)
Genes are placed on KEGG's reference pathway by orthology. The organism may not use every step.
Only part of this genome's gene assignments is listed here.
Class: Metabolism > Metabolism of other amino acids

[Glutathione biosynthesis, glutamate => glutathione (module M00118, complete in this genome)]
1. L-Glutamate => gamma-L-Glutamyl-L-cysteine. ATP + L-Glutamate + L-Cysteine <=> ADP + Orthophosphate + gamma-L-Glutamyl-L-cysteine (R00894, EC 6.3.2.2). Catalysed by glutamate---cysteine ligase catalytic subunit: Gclc (128299936); glutamate---cysteine ligase regulatory subunit: Gclm (128306893).
2. gamma-L-Glutamyl-L-cysteine => Glutathione. ATP + gamma-L-Glutamyl-L-cysteine + Glycine <=> ADP + Orthophosphate + Glutathione (R00497, EC 6.3.2.3). Catalysed by glutathione synthase: 128306460.

[Further reactions]
- gamma-L-Glutamyl-L-cysteine => L-Cysteine + 5-Oxoproline. gamma-L-Glutamyl-L-cysteine <=> 5-Oxoproline + L-Cysteine (R02743, EC 4.3.2.9). Catalysed by gamma-glutamylcyclotransferase: 128297079.
- 5-Oxoproline => L-Glutamate. ATP + 5-Oxoproline + 2 H2O <=> ADP + Orthophosphate + L-Glutamate (R00251, EC 3.5.2.9). Catalysed by 5-oxoprolinase (ATP-hydrolysing): 128297088.
- Glutathione => Glutathione disulfide. Hydrogen peroxide + 2 Glutathione <=> Glutathione disulfide + 2 H2O (R00274, EC 1.11.1.9). Catalysed by glutathione peroxidase: 128298341, 128299657.
- Glutathione => Cys-Gly + L-Glutamate. Glutathione + H2O <=> Cys-Gly + L-Glutamate (R00494, EC 3.4.19.13). Catalysed by gamma-glutamyltranspeptidase / glutathione hydrolase / leukotriene-C4 hydrolase: 128302659, 128302747, 128306345.
- Cys-Gly => Glycine + L-Cysteine. Cys-Gly + H2O <=> L-Cysteine + Glycine (R00899, EC 3.4.11.1, 3.4.11.2). Catalysed by leucyl aminopeptidase: Dip-B (128310351); aminopeptidase N: 128296888, 128296894, superdeath (128299812), 128299814, 128303569, 128304345, 128304503, 128306620, 128310506, 128310573; cytosol aminopeptidase: 128298121, 128298721, 128301687.
- Glutathione + L-Amino acid => (5-L-Glutamyl)-L-amino acid + Cys-Gly. Glutathione + L-Amino acid <=> Cys-Gly + (5-L-Glutamyl)-L-amino acid (R01262, EC 2.3.2.2). Catalysed by gamma-glutamyltranspeptidase / glutathione hydrolase / leukotriene-C4 hydrolase: 128302659, 128302747, 128306345.
- (5-L-Glutamyl)-L-amino acid <=> 5-Oxoproline + L-Amino acid (R03749, EC 4.3.2.9). Catalysed by gamma-glutamylcyclotransferase: 128297079.
- Glutathione => Glutathione disulfide. Lipid hydroperoxide + 2 Glutathione <=> Lipid + Glutathione disulfide + 2 H2O (R03167, EC 1.11.1.12). Catalysed by phospholipid-hydroperoxide glutathione peroxidase: 128306964.
- RX + Glutathione => R-S-Glutathione. RX + Glutathione <=> Halide + R-S-Glutathione (R03522, EC 2.5.1.18). Catalysed by glutathione S-transferase: 128298403, 128298404, 128298703, 128298704, gfzf (128299065), 128299595, 128299790, GstD11 (128299897), 128299917, 128301802, 128301908, 128301909, 128301910, 128301911, 128301913, 128304822, 128305148, 128305149, 128305893, 128306573, 128306623, 128307042, 128307043, 128309946, 128310436, 128310481, 128310555, 128310865; prostaglandin-H2 D-isomerase / glutathione transferase: GstS1 (128297021).
- R-S-Glutathione => R-S-Cysteinylglycine + L-Glutamate. R-S-Glutathione + H2O <=> R-S-Cysteinylglycine + L-Glutamate (R03916, EC 2.3.2.2). Catalysed by gamma-glutamyltranspeptidase / glutathione hydrolase / leukotriene-C4 hydrolase: 128302659, 128302747, 128306345.
- R-S-Cysteinylglycine => S-Substituted L-cysteine + Glycine. R-S-Cysteinylglycine + H2O <=> S-Substituted L-cysteine + Glycine (R04951, EC 3.4.11.1, 3.4.11.2). Catalysed by leucyl aminopeptidase: Dip-B; aminopeptidase N: 128296888, 128296894, superdeath, 128299814, 128303569, 128304345, 128304503, 128306620, 128310506, 128310573; cytosol aminopeptidase: 128298121, 128298721, 128301687.
- Glutathione <=> Cys-Gly + 5-Oxoproline (R11861, EC 4.3.2.7). Catalysed by glutathione-specific gamma-glutamylcyclotransferase: 128296690, 128299409.
- Glutathione => Glutathione disulfide. 2 Glutathione + ROOH <=> Glutathione disulfide + H2O + ROH (R12578, EC 1.11.1.27). Catalysed by peroxiredoxin 6: Prx6a (128300415).
- Spermidine => Spermine. S-Adenosylmethioninamine + Spermidine <=> 5'-Methylthioadenosine + Spermine (R02869, EC 2.5.1.22). Catalysed by spermine synthase: Sms (128301867).
- Tryparedoxin => Tryparedoxin disulfide. 2'-Deoxyribonucleoside diphosphate + Tryparedoxin disulfide + H2O <=> Ribonucleoside diphosphate + Tryparedoxin (R08363, EC 1.17.4.1). Catalysed by ribonucleoside-diphosphate reductase subunit M1: RnrL (128301138); ribonucleoside-diphosphate reductase subunit M2: RnrS (128302255).
- Trypanothione => Trypanothione disulfide. 2'-Deoxyribonucleoside diphosphate + Trypanothione disulfide + H2O <=> Ribonucleoside diphosphate + Trypanothione (R08364, EC 1.17.4.1). Catalysed by ribonucleoside-diphosphate reductase subunit M1: RnrL; ribonucleoside-diphosphate reductase subunit M2: RnrS.
- NADP+ => NADPH. Isocitrate + NADP+ <=> 2-Oxoglutarate + CO2 + NADPH + H+ (R00267, EC 1.1.1.42). Catalysed by isocitrate dehydrogenase: 128298800, Idh (128302210).
- NADP+ => NADPH. 6-Phospho-D-gluconate + NADP+ <=> D-Ribulose 5-phosphate + CO2 + NADPH + H+ (R01528, EC 1.1.1.44). Catalysed by 6-phosphogluconate dehydrogenase: Pgd (128310646).
- NADP+ => NADPH. beta-D-Glucose 6-phosphate + NADP+ <=> D-Glucono-1,5-lactone 6-phosphate + NADPH + H+ (R02736, EC 1.1.1.363, 1.1.1.49). Catalysed by glucose-6-phosphate 1-dehydrogenase: Zw (128299562).
- L-Ornithine => Putrescine. L-Ornithine <=> Putrescine + CO2 (R00670, EC 4.1.1.17). Catalysed by ornithine decarboxylase: 128298238, 128298465, 128304419, 128304588.
- Putrescine => Spermidine. S-Adenosylmethioninamine + Putrescine <=> 5'-Methylthioadenosine + Spermidine (R01920, EC 2.5.1.16). Catalysed by spermidine synthase: SpdS (128299852).
- Cadaverine => Aminopropylcadaverine. S-Adenosylmethioninamine + Cadaverine <=> 5'-Methylthioadenosine + Aminopropylcadaverine (R08359, EC 2.5.1.16). Catalysed by spermidine synthase: SpdS.

[Modules complete in this genome]
- Glutathione biosynthesis, glutamate => glutathione (M00118)
